Nicotinate and nicotinamide metabolism - Ruminococcus gauvreauii
KEGG pathway rgv00760
Organism: Ruminococcus gauvreauii (Prokaryotes > Bacteria > Clostridia > Ruminococcus)
The steps and any description are KEGG's general ones. This genome's genes are matched to them by orthology.
Class: Metabolism > Metabolism of cofactors and vitamins

NAD biosynthesis, aspartate => quinolinate => NAD (module M00115, partly present)
(1) L-Aspartate => Iminoaspartate. L-Aspartate + Oxygen <=> Iminoaspartate + Hydrogen peroxide (R00481, EC 1.4.3.16). Catalysed by L-aspartate oxidase: NQ502_03130.
(2) Iminoaspartate => Quinolinate. Quinolinate + 2 H2O + Orthophosphate <=> Iminoaspartate + Glycerone phosphate (R04292, EC 2.5.1.72). Catalysed by quinolinate synthase: nadA (NQ502_03135).
(3) Quinolinate => Nicotinate D-ribonucleotide. Nicotinate D-ribonucleotide + Diphosphate + CO2 <=> Quinolinate + 5-Phospho-alpha-D-ribose 1-diphosphate (R03348, EC 2.4.2.19). Catalysed by nicotinate-nucleotide pyrophosphorylase (carboxylating): nadC (NQ502_03125).
(4) Nicotinate D-ribonucleotide <=> Deamino-NAD+. Reaction R03005. No gene is listed for this step.
(5) Deamino-NAD+ => NAD+. ATP + Deamino-NAD+ + L-Glutamine + H2O <=> AMP + Diphosphate + NAD+ + L-Glutamate (R00257, EC 6.3.5.1). Catalysed by NAD+ synthase (glutamine-hydrolysing): NQ502_04445.

Further reactions
- Nicotinate D-ribonucleotide <=> Nicotinate. Nicotinate D-ribonucleotide + Diphosphate + ADP + Orthophosphate <=> Nicotinate + 5-Phospho-alpha-D-ribose 1-diphosphate + ATP + H2O + H+ (R01724, EC 6.3.4.21). Catalysed by nicotinate phosphoribosyltransferase: NQ502_09620.
- Nicotinate D-ribonucleotide => Nicotinate D-ribonucleoside. Nicotinate D-ribonucleotide + H2O <=> Nicotinate D-ribonucleoside + Orthophosphate (R03346, EC 3.1.3.5). Catalysed by 5'-nucleotidase: NQ502_17815.
- Nicotinate D-ribonucleoside <=> Nicotinate. Nicotinate D-ribonucleoside + Orthophosphate <=> Nicotinate + alpha-D-Ribose 1-phosphate + H+ (R02295, EC 2.4.2.1). Catalysed by purine-nucleoside phosphorylase: NQ502_16400.
- Deamino-NAD+ => Nicotinate D-ribonucleotide. Deamino-NAD+ + H2O <=> AMP + Nicotinate D-ribonucleotide (R03004, EC 3.6.1.22, 3.6.1.9). Catalysed by NAD+ diphosphatase: nudC (NQ502_03610); nucleoside triphosphate diphosphatase: NQ502_11920.
- NAD+ => Nicotinamide D-ribonucleotide. NAD+ + H2O <=> AMP + Nicotinamide D-ribonucleotide (R00103, EC 3.6.1.22, 3.6.1.9). Catalysed by NAD+ diphosphatase: nudC; nucleoside triphosphate diphosphatase: NQ502_11920.
- NAD+ => Nicotinamide. NAD+ + Histone N6-acetyl-L-lysine + H2O <=> Nicotinamide + Histone-L-lysine + O-Acetyl-ADP-ribose + H+ (R10633, EC 2.3.1.286). Catalysed by NAD-dependent protein deacetylase/lipoamidase: NQ502_12625.
- NAD+ => Nicotinamide. NAD+ + Protein N6-acetyl-L-lysine + H2O <=> Nicotinamide + Protein lysine + O-Acetyl-ADP-ribose + H+ (R10634, EC 2.3.1.286). Catalysed by NAD-dependent protein deacetylase/lipoamidase: NQ502_12625.
- Nicotinamide D-ribonucleotide => Nicotinamide-beta-riboside. Nicotinamide D-ribonucleotide + H2O <=> Nicotinamide-beta-riboside + Orthophosphate (R02323, EC 3.1.3.5). Catalysed by 5'-nucleotidase: NQ502_17815.
- Nicotinamide-beta-riboside <=> Nicotinamide. Nicotinamide-beta-riboside + Orthophosphate <=> Nicotinamide + alpha-D-Ribose 1-phosphate (R02294, EC 2.4.2.1). Catalysed by purine-nucleoside phosphorylase: NQ502_16400.
